MapMan bin: Protein biosynthesis > aminoacyl-tRNA synthetase activities > proline-tRNA ligase
Species: Cucumis sativus
Database: MapMan bin assignment (MapMan store resource 536)
Identifier: 17.2.17
Parent bin: Protein biosynthesis > aminoacyl-tRNA synthetase activities

Genes assigned to this bin (3):
- csav3_3g018830
- csav3_4g003400
- csav3_5g018610
